Lipopolysaccharide biosynthesis in Sutterella megalosphaeroides
Subsystem of 2259134.3 (emmamglass/PATHGENN), a genome-scale metabolic model of Sutterella megalosphaeroides. It holds 19 reactions and 27 genes.
The model file names no subsystems; reactions are grouped by the subsystem or pathway that their identifiers have in BiGG, VMH, KEGG or MetaCyc, so a group may be only a fragment of its pathway.
The model names genes by KEGG entries, such as sutt:SUTMEG_00510. These are probably homologs, not this organism's own genes.

reaction | equation | compartment | EC | gene rule | PMID
D-Glycero-Alpha-D-Manno-Heptose 1,7-Bisphosphate 7-Phosphohydrolase | (5R)-5-[(1R)-1-hydroxy-2-(phosphonatooxy)ethyl]-1-O-phosphonato-alpha-D-lyxopyranose + H2O ⇌ 1-O-phosphonato-D-glycero-alpha-D-manno-heptopyranose + Phosphate | cytosol | 3.1.3.83 | sutt:SUTMEG_00510 | -
2-Dehydro-3-deoxy-D-octonate-8-phosphate | D-Arabinose5-phosphate + H2O + Phosphoenolpyruvate → 3-Deoxy-D-manno-octulosonate8-phosphate + Phosphate | cytosol | 2.5.1.55, 4.1.2.16 | sutt:SUTMEG_06260 | -
3-Deoxy-Manno-Octulosonate-8-Phosphatase | H2O + 3-Deoxy-D-manno-octulosonate8-phosphate → KDO + Phosphate | cytosol | 3.1.3.45 | sutt:SUTMEG_00880 | -
CTP:3-deoxy-D-manno-octulosonate cytidylyltransferase | CTP + KDO → CMP-KDO + PPi + H+ | cytosol | 2.7.7.38 | lyj:FKV23_08795 or sutt:SUTMEG_05650 or sutt:SUTMEG_14700 | -
Cmp-3-Deoxy-D-Manno-Oct-2-Ulosonate:(Kdo)-Lipid Iva 3-Deoxy-D-Manno-Oct-2-Ulosonate Transferase | KDO-lipid IV(A) + CMP-KDO ⇌ kdo2-lipid iva + CMP + H+ | cytosol | 2.4.99.13 | hhl:Halha_2401 or sutt:SUTMEG_00450 or hor:Hore_18890 | -
LAUROYLACYLTRAN-RXN | kdo2-lipid iva + Dodecanoyl-ACP ⇌ Lauroyl-KDO2-lipid IV(A) + ACP | cytosol | 2.3.1.-, 2.3.1.241 | sutt:SUTMEG_01280 or sutt:SUTMEG_01270 or ccx:COCOR_00994 | -
(3R)-3-Hydroxymyristoyl-[Acyl-Carrier Protein]:Udp-3-O-[(3R)-3-Hydroxymyristoyl]-Alpha-D-Glucosamine N-Acetyltransferase | UDP-2,3-bis(3-hydroxytetradecanoyl)glucosamine + ACP ⇌ UDP-3-O-(beta-hydroxymyristoyl)-D-glucosamine + HMA | cytosol | 2.3.1.191 | sutt:SUTMEG_08180 | -
LpxC deacetylase | UDP-3-O-(beta-hydroxymyristoyl)-N-acetylglucosamine + H2O ⇌ Acetate + UDP-3-O-(beta-hydroxymyristoyl)-D-glucosamine | cytosol | 3.5.1.108 | bpj:B2904_orf731 or sutt:SUTMEG_04020 or bhp:BHAMNSH16_10135 or bpo:BP951000_0642 | -
(R)-3-Hydroxytetradecanoly-[Acyl-Carrier-Protein]:Udp-N-Acetyl-Glucosamine 3-O-(3-Hydroxytetradecanoyl)Transferase | UDP-N-acetylglucosamine + H+ + HMA ⇌ UDP-3-O-(beta-hydroxymyristoyl)-N-acetylglucosamine + ACP | cytosol | 2.3.1.129 | sutt:SUTMEG_08220 | -
Cmp-3-Deoxy-D-Manno-Oct-2-Ulosonate:Lipid Iva 3-Deoxy-D-Manno-Oct-2-Ulosonate Transferase | CMP-KDO + Lipid IV(A) ⇌ KDO-lipid IV(A) + CMP + H+ | cytosol | 2.4.99.12 | hhl:Halha_2401 or sutt:SUTMEG_00450 or hor:Hore_18890 | -
sedoheptulose 7-phosphate isomerase | Sedoheptulose7-phosphate ⇌ D-Glycero-D-manno-heptose7-phosphate | cytosol | 5.3.1.28 | sutt:SUTMEG_20170 | -
D-glycero-D-manno-heptose 7-phosphate kinase | ATP + D-Glycero-D-manno-heptose7-phosphate ⇌ ADP + H+ + D-Glycero-D-manno-heptose1-7-bisphosphate | cytosol | 2.7.1.167 | sutt:SUTMEG_00490 | -
D-Glycero-Beta-D-Manno-Heptose 1,7-Bisphosphate 7-Phosphohydrolase | D-Glycero-D-manno-heptose1-7-bisphosphate + H2O ⇌ D-Glycero-D-manno-heptose1-phosphate + Phosphate | cytosol | 3.1.3.82 | sutt:SUTMEG_00510 | -
D-glycero-D-manno-hepose 1-phosphate adenyltransferase | ATP + D-Glycero-D-manno-heptose1-phosphate → PPi + ADP-D-glycero-D-manno-heptose | cytosol | 2.7.7.70 | sutt:SUTMEG_00520 | -
ADP-D-glycero-D-manno-heptose 6-epimerase | ADP-D-glycero-D-manno-heptose ⇌ ADP-L-glycero-D-manno-heptose | cytosol | 5.1.3.20 | sutt:SUTMEG_00500 | -
D-glycero-alpha-D-manno-heptose 7-phosphate aldose-ketose-isomerase | Sedoheptulose7-phosphate ⇌ (5R)-5-[(1R)-1-hydroxy-2-(phosphonatooxy)ethyl]-alpha-D-lyxopyranose | cytosol | 5.3.1.28 | sutt:SUTMEG_20170 | -
Udp-2,3-Diacylglucosamine Pyrophosphatase | H2O + UDP-2,3-bis(3-hydroxytetradecanoyl)glucosamine → 2 H+ + UMP + Lipid X | cytosol | 3.6.1.54 | sutt:SUTMEG_10880 | -
Udp-2,3-Bis(3-Hydroxytetradecanoyl)Glucosamine:2,3-Bis-(3-Hydroxytetradecanoyl)-Alpha-D-Glucosaminyl-1-Phosphate 2,3-Bis(3-Hydroxytetradecanoyl)-Glucosaminyltransferase | UDP-2,3-bis(3-hydroxytetradecanoyl)glucosamine + Lipid X ⇌ Lipid A disaccharide + UDP | cytosol | 2.4.1.182 | sutt:SUTMEG_08230 or bacc:BRDCF_p905 | -
Lipid-A 4'-Kinase | ATP + Lipid A disaccharide ⇌ Lipid IV(A) + ADP + H+ | cytosol | 2.7.1.130 | sutt:SUTMEG_05670 or nco:AAW31_10885 | -

Genes: sutt:SUTMEG_01280, sutt:SUTMEG_01270, ccx:COCOR_00994, bpj:B2904_orf731, sutt:SUTMEG_04020, bhp:BHAMNSH16_10135, bpo:BP951000_0642, sutt:SUTMEG_08230, bacc:BRDCF_p905, sutt:SUTMEG_00510, sutt:SUTMEG_06260, sutt:SUTMEG_00880, sutt:SUTMEG_20170, sutt:SUTMEG_00500, sutt:SUTMEG_05670, nco:AAW31_10885, sutt:SUTMEG_10880, sutt:SUTMEG_00490, lyj:FKV23_08795, sutt:SUTMEG_05650, sutt:SUTMEG_14700, hhl:Halha_2401, sutt:SUTMEG_00450, hor:Hore_18890, sutt:SUTMEG_00520, sutt:SUTMEG_08180, sutt:SUTMEG_08220